(S)-allantoin degradation in Trichophyton tonsurans CBS 112818

Class: Nitrogen metabolism. Proteins placed by automatic annotation (unreviewed entries).

Sub-pathway: allantoate from (S)-allantoin
Step 1 of 1: allantoinase (EC 3.5.2.5). Genes: TESG_06221 (F2S5K9)
  (S)-allantoin + H2O = allantoate + H(+) [RHEA:17029]
